CTP biosynthesis via de novo pathway in Nitrosomonas supralitoralis

Class: Pyrimidine metabolism. Proteins placed by automatic annotation (unreviewed entries).

Sub-pathway: UDP from UMP (UMPK route)
Step 1 of 1: UMP kinase (EC 2.7.4.22). Genes: pyrH (C7H79_07670, A0A2P7NVR8)
  UMP + ATP = UDP + ADP [RHEA:24400]

Sub-pathway: CTP from UDP
Step 2 of 2: CTP synthase (glutamine hydrolyzing) (EC 6.3.4.2). Genes: pyrG (C7H79_10590, A0A2P7NU54)
  UTP + L-glutamine + ATP + H2O = CTP + L-glutamate + ADP + phosphate + 2 H(+) [RHEA:26426]
  L-glutamine + H2O = L-glutamate + NH4(+) [RHEA:15889]
  UTP + NH4(+) + ATP = CTP + ADP + phosphate + 2 H(+) [RHEA:16597]
